AGORA2 Ruminococcus bromii ATCC 27255: Starch and sucrose metabolism
Organism: Ruminococcus bromii ATCC 27255
19 reactions and 7 genes.

1. Alpha-Amylase, Extracellular (Strch1 -> Strch2)
   8 H2O + starch, structure 1 (1,6-{7[1,4-Glc], 4[1,4-Glc]}) => 8 D-glucose + starch, structure 2 (1,6-{2[1,4-Glc], [1,4-Glc]})  (extracellular space)

2. Oligo-1, 6-Glucosidase (Strch2 ->Strch3), Extracellular
   H2O + starch, structure 2 (1,6-{2[1,4-Glc], [1,4-Glc]}) => D-glucose + Maltose  (extracellular space)

3. Amylopectin hydrolysis
   Amylopectin, 900 repeat units + 299 H2O => 300 maltotriose  (extracellular space)

4. amylose hydrolysis by alpha-1,4-amylase, EC 3.2.1.1
   amylose (n=300 repeat units, alpha-1,4-glc) + 199 H2O => 100 D-glucose + 100 Maltose  (extracellular space)

5. starch hydrolysis by alpha-1,4-amylase and alpha-1,6 pullulanase, EC 3.2.1.1
   499 H2O + Resistant starch => 100 D-glucose + 100 Maltose + 300 maltotriose  (extracellular space)

6. Maltodextrin glucosidase (dextrin), EC 3.2.1.20
   Dextrin + 5 H2O => 6 D-glucose  (cytosol)

7. glycogen synthase (ADPGlc), EC 2.4.1.21
   ADP alpha-D-glucoside(2-) => ADP + Glycogen + H+  (cytosol)
   Genes: RBATCC27255_RS07760

8. glycogen phosphorylase
   Glycogen + phosphate => D-Glucose 1-phosphate  (cytosol)
   Genes: RBATCC27255_RS08905

9. Glucose-1-phosphate cytidylyltransferase (EC 2.7.7.33)
   CTP + D-Glucose 1-phosphate + H+ <=> CDPglucose + Diphosphate  (cytosol)
   Genes: RBATCC27255_RS09065

10. maltose-6-phosphate hydrolase, EC 3.2.1.122
   H2O + Maltose 6-phosphate => D-Glucose 6-phosphate + D-glucose  (cytosol)

11. Maltodextrin Glucosidase (Maltotriose), EC 3.2.1.20
   H2O + maltotriose => D-glucose + Maltose  (cytosol)

12. Amylomaltase (maltotriose), EC 2.4.1.25
   Maltose + maltotriose => D-glucose + Maltotetraose  (cytosol)
   Genes: RBATCC27255_RS08910

13. Amylomaltase (maltotetraose), EC 2.4.1.25
   Maltose + Maltotetraose => D-glucose + maltopentaose  (cytosol)
   Genes: RBATCC27255_RS08910

14. Amylomaltase (maltopentaose), EC 2.4.1.25
   Maltose + maltopentaose => D-glucose + Maltohexaose  (cytosol)
   Genes: RBATCC27255_RS08910

15. Amylomaltase (maltohexaose), EC 2.4.1.25
   Maltose + Maltohexaose => D-glucose + maltoheptaose  (cytosol)
   Genes: RBATCC27255_RS08910

16. Alpha-Glucosidase, EC 3.2.1.20
   H2O + Maltose => 2 D-glucose  (cytosol)
   Genes: RBATCC27255_RS04195

17. maltose trehalose isomerase, EC 5.4.99.16
   Trehalose <=> Maltose  (cytosol)
   Genes: RBATCC27255_RS09245

18. pullulane hydrolysis by alpha-1,6 pullulanase and alpha-amylase, EC 3.2.1.41
   399 H2O + pullulan (n=1200 repeat units, alpha-1,4 and alph-1,6 bounds) => 400 maltotriose  (extracellular space)

19. trehalose-6-phosphate hydrolase, EC 3.2.1.93
   H2O + alpha,alpha-Trehalose 6-phosphate => D-Glucose 6-phosphate + D-glucose  (cytosol)
   Genes: RBATCC27255_RS09715